Phytohormone action > auxin > transport > polar auxin transport
Pisum sativum, MapMan bin assignment (PLAZA 5.0)

Identifier: 11.2.4.1
Parent bin: Phytohormone action > auxin > transport
Child terms with annotated genes: Phytohormone action > auxin > transport > polar auxin transport > auxin transporter (PIN) (14); Phytohormone action > auxin > transport > polar auxin transport > regulatory kinase (PINOID) (3); Phytohormone action > auxin > transport > polar auxin transport > regulatory protein (BIG) (3)

Phytohormone action > auxin > transport > polar auxin transport > auxin transporter (PIN) (14):
- Psat0s1191g0040
- Psat4g014080
- Psat3g103640
- Psat7g127400
- Psat1g032680
- Psat3g195480
- Psat0s502g0040
- Psat1g142280
- Psat0s564g0040
- Psat3g080160
- Psat7g003040
- Psat6g043160
- Psat4g014160
- Psat4g014200

Phytohormone action > auxin > transport > polar auxin transport > regulatory kinase (PINOID) (3):
Psat1g188560, Psat4g041360, Psat7g060200

Phytohormone action > auxin > transport > polar auxin transport > regulatory protein (BIG) (3):
Psat3g203080, Psat4g179640, Psat4g186360
